Organism: Durio zibethinus
Source: MapMan bin assignment (PLAZA 5.0)

Genes assigned to this bin (2):
- Duzib150G0874
- Duzib192G0388

MapMan bin: Carbohydrate metabolism > starch metabolism > degradation > maltose metabolism > cytosolic alpha-glucan phosphorylase
Identifier: 3.2.3.5.2
Parent bin: Carbohydrate metabolism > starch metabolism > degradation > maltose metabolism
